# Protein translocation > chloroplast > thylakoid membrane SRP insertion system > SRP43-SRP54 transit complex > component cpSRP54

Organism: Asparagus officinalis
Source: MapMan bin assignment (PLAZA 5.0)

Genes assigned to this bin (2):
- evm.TU.AsparagusV1_09.63.V1.1
- evm.TU.AsparagusV1_02.812.V1.1

Identifier: 23.1.7.3.2
Parent bin: Protein translocation > chloroplast > thylakoid membrane SRP insertion system > SRP43-SRP54 transit complex
